IMP biosynthesis via de novo pathway in Desulfovibrio intestinalis

Class: Purine metabolism. Proteins placed by automatic annotation (unreviewed entries).

Sub-pathway: N(1)-(5-phospho-D-ribosyl)glycinamide from 5-phospho-alpha-D-ribose 1-diphosphate
Step 1 of 2: amidophosphoribosyltransferase (EC 2.4.2.14). Genes: purF (HNQ38_002121, A0A7W8C362)
  5-phospho-beta-D-ribosylamine + L-glutamate + diphosphate = 5-phospho-alpha-D-ribose 1-diphosphate + L-glutamine + H2O [RHEA:14905]
Step 2 of 2: phosphoribosylamine--glycine ligase (EC 6.3.4.13). Genes: purD (HNQ38_002733, A0A7W8FI82)
  5-phospho-beta-D-ribosylamine + glycine + ATP = N(1)-(5-phospho-beta-D-ribosyl)glycinamide + ADP + phosphate + H(+) [RHEA:17453]

Sub-pathway: N(2)-formyl-N(1)-(5-phospho-D-ribosyl)glycinamide from N(1)-(5-phospho-D-ribosyl)glycinamide (10-formyl THF route)
Step 1 of 1: phosphoribosylglycinamide formyltransferase 1 (EC 2.1.2.2). Genes: purN (HNQ38_002347, A0A7W8C4M4)
  N(1)-(5-phospho-beta-D-ribosyl)glycinamide + (6R)-10-formyltetrahydrofolate = N(2)-formyl-N(1)-(5-phospho-beta-D-ribosyl)glycinamide + (6S)-5,6,7,8-tetrahydrofolate + H(+) [RHEA:15053]

Sub-pathway: 5-amino-1-(5-phospho-D-ribosyl)imidazole from N(2)-formyl-N(1)-(5-phospho-D-ribosyl)glycinamide
Step 1 of 2: phosphoribosylformylglycinamidine synthase (EC 6.3.5.3). Genes: purL (HNQ38_002570, A0A7W8FH35)
  N(2)-formyl-N(1)-(5-phospho-beta-D-ribosyl)glycinamide + L-glutamine + ATP + H2O = 2-formamido-N(1)-(5-O-phospho-beta-D-ribosyl)acetamidine + L-glutamate + ADP + phosphate + H(+) [RHEA:17129]
Step 2 of 2: phosphoribosylformylglycinamidine cyclo-ligase (EC 6.3.3.1). Genes: purM (HNQ38_002854, A0A7W8C3P1)
  2-formamido-N(1)-(5-O-phospho-beta-D-ribosyl)acetamidine + ATP = 5-amino-1-(5-phospho-beta-D-ribosyl)imidazole + ADP + phosphate + H(+) [RHEA:23032]

Sub-pathway: 5-amino-1-(5-phospho-D-ribosyl)imidazole-4-carboxylate from 5-amino-1-(5-phospho-D-ribosyl)imidazole (N5-CAIR route)
Step 2 of 2: 5-(carboxyamino)imidazole ribonucleotide mutase (EC 5.4.99.18). Genes: purE (HNQ38_002732, A0A7W8C3G4)
  5-carboxyamino-1-(5-phospho-D-ribosyl)imidazole + H(+) = 5-amino-1-(5-phospho-D-ribosyl)imidazole-4-carboxylate [RHEA:13193]

Sub-pathway: 5-amino-1-(5-phospho-D-ribosyl)imidazole-4-carboxamide from 5-amino-1-(5-phospho-D-ribosyl)imidazole-4-carboxylate
Step 1 of 2: phosphoribosylaminoimidazolesuccinocarboxamide synthase (EC 6.3.2.6). Genes: purC (HNQ38_000882, A0A7W8FEH6)
  5-amino-1-(5-phospho-D-ribosyl)imidazole-4-carboxylate + L-aspartate + ATP = (2S)-2-[5-amino-1-(5-phospho-beta-D-ribosyl)imidazole-4-carboxamido]succinate + ADP + phosphate + 2 H(+) [RHEA:22628]
Step 2 of 2: adenylosuccinate lyase (EC 4.3.2.2). Genes: HNQ38_002228 (A0A7W8C5G9)
  (2S)-2-[5-amino-1-(5-phospho-beta-D-ribosyl)imidazole-4-carboxamido]succinate = 5-amino-1-(5-phospho-beta-D-ribosyl)imidazole-4-carboxamide + fumarate [RHEA:23920]
  N(6)-(1,2-dicarboxyethyl)-AMP = fumarate + AMP [RHEA:16853]
